ABC transporters - Kwoniella dendrophila
KEGG pathway kep02010
Organism: Kwoniella dendrophila (Eukaryotes > Fungi > Basidiomycetes > Tremellomycetes)
Derived from the reference map by orthology, which does not show that the pathway is active here.
Class: Environmental Information Processing > Membrane transport

The ATP-binding cassette (ABC) transporters form one of the largest known protein families, and are widespread in bacteria, archaea, and eukaryotes. They couple ATP hydrolysis to active transport of a wide variety of substrates such as ions, sugars, lipids, sterols, peptides, proteins, and drugs. The structure of a prokaryotic ABC transporter usually consists of three components; typically two integral membrane proteins each having six transmembrane segments, two peripheral proteins that bind and hydrolyze ATP, and a periplasmic (or lipoprotein) substrate-binding protein. Many of the genes for the three components form operons as in fact observed in many bacterial and archaeal genomes. On the other hand, in a typical eukaryotic ABC transporter, the membrane spanning protein and the ATP-binding protein are fused, forming a multi-domain protein with the membrane-spanning domain (MSD) and the nucleotide-binding domain (NBD).

Genes:
L201_006443 (91097112): ATP-binding cassette, subfamily B (MDR/TAP), member 10 [K05657]
L201_000151 (91090823): ATP-binding cassette, subfamily B (MDR/TAP), member 1 [K05658; EC 7.6.2.2]
L201_006995 (91097664): ATP-binding cassette, subfamily B (MDR/TAP), member 1 [K05658; EC 7.6.2.2]
L201_007055 (91097724): ATP-binding cassette, subfamily B (MDR/TAP), member 1 [K05658; EC 7.6.2.2]
L201_007834 (91098502): ATP-binding cassette, subfamily B (MDR/TAP), member 7 [K05662]
L201_003017 (91093688): ATP-binding cassette, subfamily C (CFTR/MRP), member 1 [K05665; EC 7.6.2.3]
L201_007064 (91097733): ATP-binding cassette, subfamily C (CFTR/MRP), member 1 [K05665; EC 7.6.2.3]
L201_007890 (91098558): ATP-binding cassette, subfamily C (CFTR/MRP), member 1 [K05665; EC 7.6.2.3]
L201_007892 (91098560): ATP-binding cassette, subfamily C (CFTR/MRP), member 1 [K05665; EC 7.6.2.3]
L201_002275 (91092947): ATP-binding cassette, subfamily G (WHITE), member 2 [K05681]
L201_003613 (91094283): ATP-binding cassette, subfamily G (WHITE), member 2 [K05681]
L201_000306 (91090978): ATP-binding cassette, subfamily G (WHITE), member 2, PDR [K08711]
L201_001434 (91092106): ATP-binding cassette, subfamily G (WHITE), member 2, PDR [K08711]
L201_001966 (91092638): ATP-binding cassette, subfamily G (WHITE), member 2, PDR [K08711]
L201_007085 (91097754): ATP-binding cassette, subfamily G (WHITE), member 2, PDR [K08711]
